Organism: Marchantia polymorpha
Source: MapMan bin assignment (MapMan store resource 538)

Oxidoreductase (1):
mapoly0142s0031

Isomerase (1):
mapoly0041s0078

Isomerase (1):
mapoly0010s0028

Isomerase (4):
mapoly0004s0104 mapoly0004s0107 mapoly0010s0047 mapoly0127s0051

Isomerase (2):
mapoly0016s0144, mapoly0090s0032

Isomerase (1):
mapoly0016s0144

MapMan bin: Protein modification > cysteine disulfide formation > endoplasmic reticulum
Identifier: 18.12.1
Parent bin: Protein modification > cysteine disulfide formation
Child terms with annotated genes: Protein modification > cysteine disulfide formation > endoplasmic reticulum > thiol-disulfide oxidoreductase (ERO) (1); Protein modification > cysteine disulfide formation > endoplasmic reticulum > protein disulfide isomerase (PDI-M) (1); Protein modification > cysteine disulfide formation > endoplasmic reticulum > protein disulfide isomerase (PDI-B) (1); Protein modification > cysteine disulfide formation > endoplasmic reticulum > protein disulfide isomerase (PDI-L) (4); Protein modification > cysteine disulfide formation > endoplasmic reticulum > protein disulfide isomerase (PDI-A) (2); Protein modification > cysteine disulfide formation > endoplasmic reticulum > protein disulfide isomerase (PDI-S) (1)
